# Quorum sensing - Sphingomonas hengshuiensis
KEGG pathway sphi02024
Organism: Sphingomonas hengshuiensis (Prokaryotes > Bacteria > Alphaproteobacteria > Sphingomonas)
Derived from the reference map by orthology, which does not show that the pathway is active here.
Class: Cellular Processes > Cellular community - prokaryotes

Quorum sensing (QS) is a regulatory system that allows bacteria to share information about cell density and adjust gene expression accordingly. All QS bacteria produce and release chemical signal molecules called autoinducers (AIs) that increase in concentration as a function of cell density. The most commonly studied AIs belong to one of the following three categories: acylated homoserine lactones, also referred to as AI-1, used by Gram-negative bacteria; peptide signals, used by Gram-positive bacteria; and AI-2, used by both Gram-negative and Gram-positive bacteria. QS can be divided into at least 4 steps: production of AIs by the bacterial cell; release of AIs, either actively or passively, into the surrounding environment; recognition of AIs by specific receptors; and leading to changes in gene regulation once they exceed a threshold concentration. The processes controlled by QS include virulence, competence, conjugation, antibiotic production, motility, sporulation, and biofilm formation.

Genes:
- TS85_07350: RNA-binding protein Hfq [K03666]
- TS85_09830: anthranilate synthase component I [K01657; EC 4.1.3.27]
- TS85_09840: para-aminobenzoate synthase [K01658; EC 4.1.3.27]
- TS85_07115: hypothetical protein [K18101; EC 2.4.1.-]
- TS85_06580: phospho-2-dehydro-3-deoxyheptonate aldolase [K01626; EC 2.5.1.54]
- TS85_01540: hypothetical protein [K06998; EC 5.3.3.17]
- TS85_00380: Fis family transcriptional regulator [K07667]
- TS85_18900: conjugal transfer protein TrbC [K20528]
- TS85_18895: conjugal transfer protein [K20529]
- TS85_01715: conjugal transfer protein TrbE [K20530; EC 7.4.2.8]
- TS85_18890: conjugal transfer protein TrbE [K20530; EC 7.4.2.8]
- TS85_01720: conjugal transfer protein TrbJ [K20266]
- TS85_18885: conjugal transfer protein TrbJ [K20266]
- TS85_01730: conjugal transfer protein TrbL [K07344]
- TS85_18875: conjugal transfer protein TrbL [K07344]
- TS85_01735: conjugal transfer protein TrbF [K20531]
- TS85_18870: conjugal transfer protein TrbF [K20531]
- TS85_18865: conjugal transfer protein TrbG [K20532]
- TS85_18860: conjugal transfer protein TraI [K20533]
- TS85_20640: conjugal transfer protein TrbI [K20533]
- TS85_16005: AMP-dependent synthetase [K01897; EC 6.2.1.3]
- TS85_23495: AMP-dependent synthetase [K01897; EC 6.2.1.3]
- TS85_12480: Fur family transcriptional regulator [K09823]
- TS85_01360: mannan endo-1,4-beta-mannosidase [K01218; EC 3.2.1.78]
- TS85_20160: GTP cyclohydrolase [K01497; EC 3.5.4.25]
- TS85_19800: riboflavin biosynthesis protein RibD [K11752; EC 3.5.4.26, 1.1.1.193]
- TS85_12810: multidrug transporter [K18139]
- TS85_21125: transporter [K18139]
- TS85_02830: ABC transporter substrate-binding protein [K02035]
- TS85_13450: membrane protein insertase YidC [K03217]
- TS85_10425: preprotein translocase subunit SecE [K03073]
- TS85_05975: preprotein translocase subunit SecG [K03075]
- TS85_15285: preprotein translocase subunit SecY [K03076]
- TS85_02175: preprotein translocase subunit YajC [K03210]
- TS85_08715: preprotein translocase subunit SecA [K03070; EC 7.4.2.8]
- TS85_09405: cell division protein FtsY [K03110]
- TS85_13530: preprotein translocase subunit SecB [K03071]
- TS85_09385: RNA-binding protein [K03106; EC 3.6.5.4]
- TS85_12050: phospholipase [K01114; EC 3.1.4.3]
